MapMan bin: Coenzyme metabolism > NAD/NADP biosynthesis > de-novo pathway > aspartate oxidase
Species: Chara braunii
Database: MapMan bin assignment (PLAZA 5.0)
Identifier: 7.9.1.1
Parent bin: Coenzyme metabolism > NAD/NADP biosynthesis > de-novo pathway

Genes assigned to this bin (1):
- CBR_g41133
